One subsystem of Gut microbiome atlas model msp_0755c, a genome-scale metabolic model of unclassified Clostridiales 5 (metagenomic species pangenome msp_0755c): 3 reactions.
The model file names no subsystems; reactions are grouped by the subsystem or pathway that their identifiers have in BiGG, VMH, KEGG or MetaCyc, so a group may be only a fragment of its pathway.

reaction | equation | compartment | EC | gene rule | PMID
3-Hydroxyisopentyl-CoA hydro-lyase | 3-Hydroxyisovaleryl-CoA -> H2O + Dimethylacryloyl-CoA | cytosol | 4.2.1.17 | - | -
(2S,3S)-3-Hydroxy-2-methylbutanoyl-CoA hydro-liase | 2-methyl-3-hydroxy-butyryl-CoA <-> H2O + Tiglyl-CoA | cytosol | 4.2.1.17 | - | -
(S)-3-Hydroxyisobutyryl-CoA hydro-lyase | H2O + Methacrylyl-CoA <-> (S)-3-Hydroxyisobutyryl-CoA | cytosol | 4.2.1.17 | - | -

Subsystem: Valine, leucine and isoleucine degradation